Organism: Sulfurovum NBC37-1, genome GCF_000010345.1 (Campylobacterota); 1 of 37 orthologous groups of one pathway present.

- MltE, Lytic murein transglycosylase or regulatory protein (may contain LysM/invasin domain), includes type III secretion system proteins IagB/IpgF/YsaH (COG0741): SUN_RS05860 (WP_011980824.1, 428 aa), SUN_RS06340 (WP_011980916.1, 365 aa)
Not found in this genome: FlgN (COG3418), LcrH (COG6021), LcrQ (COG6030), SctA (COG6009), SctB (COG6010), SctD (COG6011), SctE (COG5613), SctF (COG6012), SctG (COG3126), SctI (COG6013), SctJ (COG4669), SctK (COG6014), SctL (COG1317), SctN (COG1157), SctO (COG6015), SctP (COG6016), SctQ (COG1886), SctR (COG4790), SctS (COG4794), SctT (COG4791), SctU (COG4792), SctV (COG4789), SctW (COG6017), SycN (COG6023), TyeA (COG6024), YlqH (COG2257), YopE (COG6025), YopH (COG5599), YopM (COG4886), YopP (COG6026), YopR (COG6028), YopT (COG6029), YscB (COG6020), YscE (COG6019), YscG (COG6018), YscX (COG6022)

Pathway or system: Type III secretion system.
